D-Glutamine and D-glutamate metabolism in Spongiibacter sp. IMCC21906
Subsystem of KBase model GCF_001010805.1, a genome-scale metabolic model of Spongiibacter sp. IMCC21906. It holds 3 reactions and 3 genes.
The model file names no subsystems; reactions are grouped by the subsystem or pathway that their identifiers have in BiGG, VMH, KEGG or MetaCyc, so a group may be only a fragment of its pathway.

reaction | equation | compartment | EC | gene rule | PMID
UDP-N-acetylmuramate:L-alanine ligase (ADP-forming) | ATP + L-Alanine + UDP-MurNAc => ADP + Phosphate + H+ + UDP-N-acetylmuramoyl-L-alanine | cytosol | 6.3.2.8 | IMCC21906_RS05980 | -
UDP-N-acetylmuramoyl-L-alanine:D-glutamate ligase(ADP-forming) | ATP + D-Glutamate + UDP-N-acetylmuramoyl-L-alanine => ADP + Phosphate + H+ + UDP-N-acetylmuramoyl-L-alanyl-D-glutamate | cytosol | 6.3.2.9 | IMCC21906_RS05965 | -
glutamate racemase | L-Glutamate <=> D-Glutamate | cytosol | 5.1.1.3 | IMCC21906_RS02790 | -

Genes: IMCC21906_RS05980, IMCC21906_RS05965, IMCC21906_RS02790